# Protein biosynthesis > translation elongation > eEF1 aminoacyl-tRNA binding factor activity > eEF1B eEF1A-GDP-recycling complex

Organism: Zea mays
Source: MapMan bin assignment (MapMan store resource 537)

Protein biosynthesis > translation elongation > eEF1 aminoacyl-tRNA binding factor activity > eEF1B eEF1A-GDP-recycling complex > component eEF1B-beta/-delta (3):
- LOC100283380 (elongation factor 1-delta 1)
- LOC100280557 (elongation factor 1-beta)
- LOC100282885 (elongation factor 1-delta 1)

Protein biosynthesis > translation elongation > eEF1 aminoacyl-tRNA binding factor activity > eEF1B eEF1A-GDP-recycling complex > component eEF1B-gamma (4):
- LOC100192872 (Elongation factor gamma1)
- LOC100381466 (putative elongation factor 1-gamma 2)
- LOC100282446 (elongation factor 1-gamma 3)
- LOC100284862 (elongation factor 1-gamma 2)

Identifier: 17.4.1.2
Parent bin: Protein biosynthesis > translation elongation > eEF1 aminoacyl-tRNA binding factor activity
Child terms with annotated genes: Protein biosynthesis > translation elongation > eEF1 aminoacyl-tRNA binding factor activity > eEF1B eEF1A-GDP-recycling complex > component eEF1B-beta/-delta (3); Protein biosynthesis > translation elongation > eEF1 aminoacyl-tRNA binding factor activity > eEF1B eEF1A-GDP-recycling complex > component eEF1B-gamma (4)
